One subsystem of EMBL GEMs Caloramator australicus RC3, a genome-scale metabolic model of Caloramator australicus RC3: 68 reactions and 67 genes.
The model file names no subsystems; reactions are grouped by the subsystem or pathway that their identifiers have in BiGG, VMH, KEGG or MetaCyc, so a group may be only a fragment of its pathway.

reaction | equation | compartment | EC | gene rule | PMID
2 Phosphoglycolate transport inout via proton symport | H+ [extracellular space] + 2-Phosphoglycolate [extracellular space] <-> 2-Phosphoglycolate [cytosol] + H+ [cytosol] | several | - | - | -
3  AMP transport inout via proton symport | 3'-AMP [extracellular space] + H+ [extracellular space] <-> H+ [cytosol] + 3'-AMP [cytosol] | several | - | - | -
3  CMP transport in via proton symport | 3'-cmp [extracellular space] + H+ [extracellular space] <-> H+ [cytosol] + 3'-cmp [cytosol] | several | - | - | -
Guanosine 3  phsophate transport inout via proton symport | 3'-GMP [extracellular space] + H+ [extracellular space] <-> H+ [cytosol] + 3'-GMP [cytosol] | several | - | - | -
3  UMP transport in via proton symport | 3'-UMP [extracellular space] + H+ [extracellular space] <-> H+ [cytosol] + 3'-UMP [cytosol] | several | - | - | -
N-Acetyl-D-glucosamine transport via PEP:Pyr PTS | Phosphoenolpyruvate [cytosol] + N-Acetyl-D-glucosamine [extracellular space] -> N-Acetyl-D-glucosamine 6-phosphate [cytosol] + Pyruvate [cytosol] | several | - | WP_008907493.1 and WP_008907496.1 and WP_008907856.1 | -
L-alanine transport via ABC system | ATP [cytosol] + H2O [cytosol] + L-Alanine [extracellular space] -> ADP [cytosol] + L-Alanine [cytosol] + H+ [cytosol] + Phosphate [cytosol] | several | - | WP_008909519.1 and WP_008909520.1 and WP_008909521.1 and WP_008909522.1 and WP_008909523.1 | -
L-arabinose transport via ABC system | ATP [cytosol] + H2O [cytosol] + L-Arabinose [extracellular space] -> ADP [cytosol] + L-Arabinose [cytosol] + H+ [cytosol] + Phosphate [cytosol] | several | 3.6.3.17 | WP_008907954.1 and WP_008908876.1 and WP_008909275.1 | -
L aspartate reversible transport via proton symport | L-Aspartate [extracellular space] + H+ [extracellular space] <-> L-Aspartate [cytosol] + H+ [cytosol] | several | - | WP_083852772.1 | -
Calcium efflux  via ABC system | ATP [cytosol] + Calcium [cytosol] + H2O [cytosol] -> ADP [cytosol] + H+ [cytosol] + Phosphate [cytosol] + Calcium [extracellular space] | several | 3.6.3, 3.6.3.8 | WP_008908598.1 | -
Calcium transport inout via proton antiporter | Calcium [cytosol] + H+ [extracellular space] <-> H+ [cytosol] + Calcium [extracellular space] | several | - | WP_083852793.1 | -
Cadmium transport out via ABC system | ATP [cytosol] + Cadmium [cytosol] + H2O [cytosol] -> ADP [cytosol] + H+ [cytosol] + Phosphate [cytosol] + Cadmium [extracellular space] | several | 3.6.3.46 | WP_008908034.1 | -
Choline sulfate transport in via ABC system | ATP [cytosol] + H2O [cytosol] + Choline sulfate [extracellular space] -> ADP [cytosol] + H+ [cytosol] + Phosphate [cytosol] + Choline sulfate [cytosol] | several | - | - | -
Citrate transport in via Ni complex | Citrate [extracellular space] + H+ [extracellular space] + Nickel [extracellular space] -> Citrate [cytosol] + H+ [cytosol] + Nickel [cytosol] | several | - | - | -
Cobalt transport via ABC system | ATP [cytosol] + H2O [cytosol] + Co2+ [extracellular space] -> ADP [cytosol] + Co2+ [cytosol] + H+ [cytosol] + Phosphate [cytosol] | several | - | WP_008908548.1 and WP_008908549.1 and WP_008908550.1 | -
Copper export via ATPase | ATP [cytosol] + Cu2+ [cytosol] + H2O [cytosol] -> ADP [cytosol] + H+ [cytosol] + Phosphate [cytosol] + Cu2+ [extracellular space] | several | 3.6.3.4 | WP_008907670.1 | -
Cytidine transport in via proton symport | Cytidine [extracellular space] + H+ [extracellular space] -> Cytidine [cytosol] + H+ [cytosol] | several | - | WP_008908984.1 | -
D-alanine transport via proton symport | D-Alanine [extracellular space] + H+ [extracellular space] <-> D-Alanine [cytosol] + H+ [cytosol] | several | - | WP_008907416.1 or WP_008907490.1 or WP_008907693.1 | -
Dodecanoate transport via proton symport | Dodecanoate (n-C12:0) [periplasm] + H+ [periplasm] -> Dodecanoate (n-C12:0) [cytosol] + H+ [cytosol] | several | - | - | -
Dextrin transport in via proton symport | H+ [extracellular space] + Dextrin [extracellular space] -> H+ [cytosol] + Dextrin [cytosol] | several | - | - | -
Dipeptide transport via ABC system  cgly | ATP [cytosol] + H2O [cytosol] + Cys-Gly [extracellular space] -> ADP [cytosol] + Cys-Gly [cytosol] + H+ [cytosol] + Phosphate [cytosol] | several | - | WP_008907849.1 and WP_008909125.1 and WP_008909126.1 and WP_040306390.1 | -
D-serine transport via proton symport | H+ [extracellular space] + D-Serine [extracellular space] <-> H+ [cytosol] + D-Serine [cytosol] | several | - | WP_008907416.1 | -
Iron (II) transport via ABC system | ATP [cytosol] + H2O [cytosol] + Fe2+ [extracellular space] -> ADP [cytosol] + Fe2+ [cytosol] + H+ [cytosol] + Phosphate [cytosol] | several | - | WP_008908622.1 or WP_008908690.1 | -
Formate transport in via proton symport | Formate [extracellular space] + H+ [extracellular space] -> Formate [cytosol] + H+ [cytosol] | several | - | WP_008909226.1 | -
D-fructose transport via PEP:Pyr PTS | Phosphoenolpyruvate [cytosol] + D-Fructose [extracellular space] -> D-Fructose 1-phosphate [cytosol] + Pyruvate [cytosol] | several | - | WP_008907858.1 or WP_008907859.1 or (WP_008908460.1 and WP_008908461.1) or (WP_008907493.1 and WP_008907856.1 and WP_008907859.1) | -
D galactose transport in via proton symport | D-Galactose [extracellular space] + H+ [extracellular space] -> D-Galactose [cytosol] + H+ [cytosol] | several | - | WP_008907825.1 | -
D-glucosamine transport via PEP:Pyr PTS | Phosphoenolpyruvate [cytosol] + D-Glucosamine [extracellular space] -> D-Glucosamine 6-phosphate [cytosol] + Pyruvate [cytosol] | several | - | WP_008907493.1 and WP_008907494.1 and WP_008907856.1 | -
D-glucose transport via ABC system | ATP [cytosol] + H2O [cytosol] + D-Glucose [extracellular space] -> ADP [cytosol] + D-Glucose [cytosol] + H+ [cytosol] + Phosphate [cytosol] | several | 3.6.3.17 | WP_008908475.1 and WP_008909412.1 and WP_008909420.1 | -
D gluconate transport via proton symport | H+ [extracellular space] + D Gluconate [extracellular space] -> H+ [cytosol] + D Gluconate [cytosol] | several | - | - | -
D-gluconate transport via proton symport, reversible | D-Gluconate [extracellular space] + H+ [extracellular space] <-> D-Gluconate [cytosol] + H+ [cytosol] | several | - | WP_008908083.1 | -
D-glucose transport via PEP:Pyr PTS | Phosphoenolpyruvate [cytosol] + D-Glucose [extracellular space] -> D-Glucose 6-phosphate [cytosol] + Pyruvate [cytosol] | several | - | WP_008907493.1 and WP_008907494.1 and WP_008907856.1 | -
D-glucuronate transport via proton symport, reversible | D-Glucuronate [extracellular space] + H+ [extracellular space] <-> D-Glucuronate [cytosol] + H+ [cytosol] | several | - | - | -
Glucan transport via ATP transporter | ATP [cytosol] + H2O [cytosol] + Beta-1,3/1,4-glucan (Barley, n=6, Glc beta1->3,4 Glc) [extracellular space] -> ADP [cytosol] + H+ [cytosol] + Phosphate [cytosol] + Beta-1,3/1,4-glucan (Barley, n=6, Glc beta1->3,4 Glc) [cytosol] | several | - | - | -
Glucan transport via ATP transporter | ATP [cytosol] + H2O [cytosol] + Beta-1,3/1,4-glucan (Barley, n=4, Glc beta1->3,4 Glc) [extracellular space] -> ADP [cytosol] + H+ [cytosol] + Phosphate [cytosol] + Beta-1,3/1,4-glucan (Barley, n=4, Glc beta1->3,4 Glc) [cytosol] | several | - | - | -
L glutamate transport via proton symport  reversible | L-Glutamate [extracellular space] + H+ [extracellular space] <-> L-Glutamate [cytosol] + H+ [cytosol] | several | - | WP_083852772.1 | -
Na+/glutamate symport | L-Glutamate [extracellular space] + Sodium [extracellular space] -> L-Glutamate [cytosol] + Sodium [cytosol] | several | - | WP_083852772.1 | -
Glycine betaine transport via proton symport, reversible | Glycine betaine [extracellular space] + H+ [extracellular space] <-> Glycine betaine [cytosol] + H+ [cytosol] | several | - | - | -
Sn-Glycerol 3-phosphate transport via ABC system | ATP [cytosol] + H2O [cytosol] + Glycerol 3-phosphate [extracellular space] -> ADP [cytosol] + Glycerol 3-phosphate [cytosol] + H+ [cytosol] + Phosphate [cytosol] | several | 3.6.3.20 | WP_008907952.1 and WP_008907953.1 and WP_008909418.1 | -
Hexadecanoate transport via proton symport | H+ [periplasm] + Hexadecanoate (n-C16:0) [periplasm] -> H+ [cytosol] + Hexadecanoate (n-C16:0) [cytosol] | several | - | WP_008907727.1 | -
L-histidine transport via ABC system | ATP [cytosol] + H2O [cytosol] + L-Histidine [extracellular space] -> ADP [cytosol] + H+ [cytosol] + L-Histidine [cytosol] + Phosphate [cytosol] | several | 3.6.3.21 | - | -
L-isoleucine transport via ABC system | ATP [cytosol] + H2O [cytosol] + L-Isoleucine [extracellular space] -> ADP [cytosol] + H+ [cytosol] + L-Isoleucine [cytosol] + Phosphate [cytosol] | several | - | WP_008909519.1 and WP_008909520.1 and WP_008909521.1 and WP_008909522.1 and WP_008909523.1 | -
Lactose transport via PEP:Pyr PTS | Phosphoenolpyruvate [cytosol] + Lactose [extracellular space] -> Pyruvate [cytosol] + Lactose-6-phosphate [cytosol] | several | - | - | -
L-leucine transport via ABC system | ATP [cytosol] + H2O [cytosol] + L-Leucine [extracellular space] -> ADP [cytosol] + H+ [cytosol] + L-Leucine [cytosol] + Phosphate [cytosol] | several | - | WP_008909519.1 and WP_008909520.1 and WP_008909521.1 and WP_008909522.1 and WP_008909523.1 | -
Malate HNa lactate antiporter | L-Lactate [cytosol] + Sodium [cytosol] + 2 H+ [extracellular space] + L-Malate [extracellular space] -> 2 H+ [cytosol] + L-Malate [cytosol] + L-Lactate [extracellular space] + Sodium [extracellular space] | several | - | WP_008907639.1 | -
Maltose transport via ABC system | ATP [cytosol] + H2O [cytosol] + Maltose [extracellular space] -> ADP [cytosol] + H+ [cytosol] + Maltose [cytosol] + Phosphate [cytosol] | several | 3.6.3.19 | (WP_008907941.1 and WP_040305769.1 and WP_040305777.1) or (WP_008908475.1 and WP_008909412.1 and WP_008909420.1) | -
MALTHPabc | ATP [cytosol] + H2O [cytosol] + Maltoheptaose [extracellular space] -> ADP [cytosol] + H+ [cytosol] + Maltoheptaose [cytosol] + Phosphate [cytosol] | several | - | WP_008908475.1 and WP_008909412.1 and WP_008909420.1 | -
D-mannose transport via PEP:Pyr PTS | Phosphoenolpyruvate [cytosol] + D-Mannose [extracellular space] -> D-Mannose 6-phosphate [cytosol] + Pyruvate [cytosol] | several | - | WP_008907493.1 and WP_008907856.1 and WP_008908459.1 | -
L-methionine transport via ABC system | ATP [cytosol] + H2O [cytosol] + L-Methionine [extracellular space] -> ADP [cytosol] + H+ [cytosol] + L-Methionine [cytosol] + Phosphate [cytosol] | several | - | WP_008909604.1 and WP_008909605.1 and WP_008909606.1 | -
Magnesium transport via ABC system | ATP [cytosol] + H2O [cytosol] + Magnesium [extracellular space] -> ADP [cytosol] + H+ [cytosol] + Magnesium [cytosol] + Phosphate [cytosol] | several | 3.6.3.2 | WP_008908045.1 | -
Magnesium transport in/out via permease (no H+) | Magnesium [extracellular space] -> Magnesium [cytosol] | several | - | WP_008907414.1 or WP_008908711.1 or WP_008909267.1 | -
Manganese transport in via proton symport | H+ [extracellular space] + Mn2+ [extracellular space] -> H+ [cytosol] + Mn2+ [cytosol] | several | - | WP_008907975.1 or WP_040306161.1 | -
Octadecenoate transport via proton symport | H+ [periplasm] + Octadecenoate (n-C18:1) [periplasm] -> H+ [cytosol] + Octadecenoate (n-C18:1) [cytosol] | several | - | - | -
L phenylalanine reversible transport via proton symport | H+ [extracellular space] + L-Phenylalanine [extracellular space] <-> H+ [cytosol] + L-Phenylalanine [cytosol] | several | - | - | -
Phosphate transport via ABC system | ATP [cytosol] + H2O [cytosol] + Phosphate [extracellular space] -> ADP [cytosol] + H+ [cytosol] + 2 Phosphate [cytosol] | several | 3.6.3.27 | WP_008907554.1 | -
Phosphate transport in/out via three Na+ symporter | 3 Sodium [extracellular space] + Phosphate [extracellular space] -> 3 Sodium [cytosol] + Phosphate [cytosol] | several | - | WP_008908540.1 | -
Raffinose transport in via proton symport | H+ [extracellular space] + Raffinose [extracellular space] -> H+ [cytosol] + Raffinose [cytosol] | several | - | - | -
D-ribose transport via ABC system | ATP [cytosol] + H2O [cytosol] + D-Ribose [extracellular space] -> ADP [cytosol] + H+ [cytosol] + Phosphate [cytosol] + D-Ribose [cytosol] | several | 3.6.3.17 | WP_008908475.1 and WP_008909412.1 and WP_008909420.1 | -
Riboflavin transport in via proton symport | H+ [extracellular space] + Riboflavin [extracellular space] -> H+ [cytosol] + Riboflavin [cytosol] | several | - | WP_040305829.1 | -
Sulfate transport in via proton symport | H+ [extracellular space] + Sulfate [extracellular space] -> H+ [cytosol] + Sulfate [cytosol] | several | - | WP_008907779.1 | -
Sulfur diffusion | Sulfur [extracellular space] <-> Sulfur [cytosol] | several | - | none (spontaneous) | -
Thymidine transport in via proton symport | H+ [extracellular space] + Thymidine [extracellular space] -> H+ [cytosol] + Thymidine [cytosol] | several | - | WP_008908984.1 | -
L threonine reversible transport via proton symport | H+ [extracellular space] + L-Threonine [extracellular space] <-> H+ [cytosol] + L-Threonine [cytosol] | several | - | WP_008907527.1 | -
Trehalose  transport via ABC system | ATP [cytosol] + H2O [cytosol] + Trehalose [extracellular space] -> ADP [cytosol] + H+ [cytosol] + Phosphate [cytosol] + Trehalose [cytosol] | several | - | WP_008908475.1 and WP_008909412.1 and WP_008909420.1 | -
L tryptophan reversible transport via proton symport | H+ [extracellular space] + L-Tryptophan [extracellular space] <-> H+ [cytosol] + L-Tryptophan [cytosol] | several | - | - | -
Tetradecanoate transport via proton symport | H+ [periplasm] + Tetradecanoate (n-C14:0) [periplasm] -> H+ [cytosol] + Tetradecanoate (n-C14:0) [cytosol] | several | - | - | -
L-valine transport via ABC system | ATP [cytosol] + H2O [cytosol] + L-Valine [extracellular space] -> ADP [cytosol] + H+ [cytosol] + Phosphate [cytosol] + L-Valine [cytosol] | several | - | WP_008909519.1 and WP_008909520.1 and WP_008909521.1 and WP_008909522.1 and WP_008909523.1 | -
Xanthine transport in via proton symport | H+ [extracellular space] + Xanthine [extracellular space] -> H+ [cytosol] + Xanthine [cytosol] | several | - | WP_008908497.1 | -
D-xylose transport via ABC system | ATP [cytosol] + H2O [cytosol] + D-Xylose [extracellular space] -> ADP [cytosol] + H+ [cytosol] + Phosphate [cytosol] + D-Xylose [cytosol] | several | - | (WP_008907706.1 and WP_008907707.1 and WP_008907709.1) or (WP_008908475.1 and WP_008909412.1 and WP_008909420.1) | -

Subsystem: Transport